# Valine, leucine and isoleucine degradation - Candidatus Nitrosotenuis cloacae
KEGG pathway tah00280
Organism: Candidatus Nitrosotenuis cloacae (Prokaryotes > Archaea > Nitrososphaerota > Nitrosotenuis)
Projected from a reference pathway through KEGG orthologs, so not all of it need apply to this organism.
Class: Metabolism > Amino acid metabolism

Propanoyl-CoA metabolism, propanoyl-CoA => succinyl-CoA (module M00741, partly present):
1) Propanoyl-CoA => (S)-Methylmalonyl-CoA. Reaction R01859. No gene is listed for this step.
2) (S)-Methylmalonyl-CoA <=> (R)-Methylmalonyl-CoA. (R)-Methylmalonyl-CoA <=> (S)-Methylmalonyl-CoA (R02765, EC 5.1.99.1). Catalysed by methylmalonyl-CoA/ethylmalonyl-CoA epimerase: SU86_001295.
3) (R)-Methylmalonyl-CoA <=> Succinyl-CoA (R00833, EC 5.4.99.2). Catalysed by methylmalonyl-CoA mutase, N-terminal domain: SU86_001290; methylmalonyl-CoA mutase, C-terminal domain: SU86_001270.

Further reactions:
- L-Leucine <=> 4-Methyl-2-oxopentanoate. L-Leucine + 2-Oxoglutarate <=> 4-Methyl-2-oxopentanoate + L-Glutamate (R01090, EC 2.6.1.42). Catalysed by branched-chain amino acid aminotransferase: SU86_007455, SU86_007905.
- Acetyl-CoA <=> Acetoacetyl-CoA. 2 Acetyl-CoA <=> CoA + Acetoacetyl-CoA (R00238, EC 2.3.1.9). Catalysed by acetyl-CoA C-acetyltransferase: SU86_005400, SU86_001935.
- Acetyl-CoA + Acetoacetyl-CoA => (S)-3-Hydroxy-3-methylglutaryl-CoA. (S)-3-Hydroxy-3-methylglutaryl-CoA + CoA <=> Acetyl-CoA + H2O + Acetoacetyl-CoA (R01978, EC 2.3.3.10). Catalysed by hydroxymethylglutaryl-CoA synthase: SU86_002000.
- L-Valine <=> 3-Methyl-2-oxobutanoic acid. L-Valine + 2-Oxoglutarate <=> 3-Methyl-2-oxobutanoic acid + L-Glutamate (R01214, EC 2.6.1.42). Catalysed by branched-chain amino acid aminotransferase: SU86_007455, SU86_007905.
- L-Isoleucine <=> (S)-3-Methyl-2-oxopentanoic acid. L-Isoleucine + 2-Oxoglutarate <=> (S)-3-Methyl-2-oxopentanoic acid + L-Glutamate (R02199, EC 2.6.1.42). Catalysed by branched-chain amino acid aminotransferase: SU86_007455, SU86_007905.
